A KEGG organism pathway
Organism: Methylobacterium durans (Prokaryotes > Bacteria > Alphaproteobacteria > Methylobacterium)
Genes are placed on KEGG's reference pathway by orthology. The organism may not use every step.

## Reaction sequence 1 (genes listed for only part of it)
(1) Pyruvate => (R)-2-Methylmalate. Reaction R07399. No gene is listed for this step.
(2) (R)-2-Methylmalate <=> 2-Methylmaleate. (R)-2-Methylmalate <=> 2-Methylmaleate + H2O (R03896, EC 4.2.1.35). Catalysed by 3-isopropylmalate/(R)-2-methylmalate dehydratase large subunit: leuC (DK389_23385); 3-isopropylmalate/(R)-2-methylmalate dehydratase small subunit: leuD (DK389_18830), leuD (DK389_23390).
(3) 2-Methylmaleate <=> D-erythro-3-Methylmalate. 2-Methylmaleate + H2O <=> D-erythro-3-Methylmalate (R03898, EC 4.2.1.35). Catalysed by 3-isopropylmalate/(R)-2-methylmalate dehydratase large subunit: leuC; 3-isopropylmalate/(R)-2-methylmalate dehydratase small subunit: leuD.
(4) D-erythro-3-Methylmalate <=> 2-Oxobutanoate. 2-Oxobutanoate + CO2 + NADH + H+ <=> D-erythro-3-Methylmalate + NAD+ (R00994, EC 1.1.1.85). Catalysed by 3-isopropylmalate dehydrogenase: leuB (DK389_00915).

## Further reactions
  Pyruvate => (S)-2-Acetolactate. (S)-2-Acetolactate + CO2 <=> 2 Pyruvate (R00226, EC 2.2.1.6). Catalysed by acetolactate synthase I/II/III large subunit: DK389_11895, DK389_30805; acetolactate synthase I/III small subunit: DK389_30800.
  Propanoyl-CoA + Glyoxylate <=> L-erythro-3-Methylmalyl-CoA (R00934, EC 4.1.3.24). Catalysed by malyl-CoA/(S)-citramalyl-CoA lyase: DK389_15360, DK389_27325.
  L-erythro-3-Methylmalyl-CoA <=> 2-Methylfumaryl-CoA. L-erythro-3-Methylmalyl-CoA <=> 2-Methylfumaryl-CoA + H2O (R05076, EC 4.2.1.148). Catalysed by 2-methylfumaryl-CoA hydratase: DK389_24235.
  Itaconate <=> Itaconyl-CoA. ATP + Itaconate + CoA <=> ADP + Orthophosphate + Itaconyl-CoA (R02404, EC 6.2.1.5). Catalysed by succinyl-CoA synthetase alpha subunit: DK389_25445, DK389_10335, DK389_30395; succinyl-CoA synthetase beta subunit: DK389_25450, DK389_10330, DK389_12405, DK389_30400.
  (3S)-Citramalyl-CoA <=> Pyruvate. (3S)-Citramalyl-CoA <=> Acetyl-CoA + Pyruvate (R00237, EC 4.1.3.25). Catalysed by malyl-CoA/(S)-citramalyl-CoA lyase: DK389_15360, DK389_27325.

The pathway described above: C5-Branched dibasic acid metabolism - Methylobacterium durans
KEGG pathway mets00660
Class: Metabolism > Carbohydrate metabolism
